RNA processing > organelle machinery > pre-mRNA splicing > plastidial RNA splicing > group-II intron splicing > CRS2-CAF splicing factor complexes
Selaginella moellendorffii, MapMan bin assignment (PLAZA 5.0)

Identifier: 16.11.4.1.1.9
Parent bin: RNA processing > organelle machinery > pre-mRNA splicing > plastidial RNA splicing > group-II intron splicing
Child terms with annotated genes: RNA processing > organelle machinery > pre-mRNA splicing > plastidial RNA splicing > group-II intron splicing > CRS2-CAF splicing factor complexes > component CAF (1)

RNA processing > organelle machinery > pre-mRNA splicing > plastidial RNA splicing > group-II intron splicing > CRS2-CAF splicing factor complexes > component CAF (1):
SMO353G0332
